Transport in Desulfobacula toluolica Tol2
Subsystem of EMBL GEMs Desulfobacula toluolica Tol2, a genome-scale metabolic model of Desulfobacula toluolica Tol2. It holds 36 reactions and 46 genes.
The model file names no subsystems; reactions are grouped by the subsystem or pathway that their identifiers have in BiGG, VMH, KEGG or MetaCyc, so a group may be only a fragment of its pathway.

1. 2 Phosphoglycolate transport inout via proton symport
   H+ [extracellular space] + 2-Phosphoglycolate [extracellular space] <-> 2-Phosphoglycolate [cytosol] + H+ [cytosol]

2. 4 aminobenzoate extracellular to cytosol
   4-Aminobenzoate [extracellular space] <-> 4-Aminobenzoate [cytosol]

3. L-alanine transport via ABC system
   ATP [cytosol] + H2O [cytosol] + L-Alanine [extracellular space] -> ADP [cytosol] + L-Alanine [cytosol] + H+ [cytosol] + Phosphate [cytosol]
   Genes: WP_014955766.1 and WP_014955767.1 and WP_014957643.1 and WP_014957645.1 and WP_041279459.1

4. Cadminum transport out via antiport
   Cadmium [cytosol] + H+ [extracellular space] + Potassium [extracellular space] -> H+ [cytosol] + Potassium [cytosol] + Cadmium [extracellular space]

5. Cobalt (Co+2) transport via diffusion (extracellular to cytoplasm)
   Co2+ [cytosol] <-> Co2+ [extracellular space]
   Genes: WP_014957941.1

6. Cytosine transport in via proton symport
   Cytosine [extracellular space] + H+ [extracellular space] -> Cytosine [cytosol] + H+ [cytosol]

7. Copper export via ATPase, EC 3.6.3.4
   ATP [cytosol] + Cu2+ [cytosol] + H2O [cytosol] -> ADP [cytosol] + H+ [cytosol] + Phosphate [cytosol] + Cu2+ [extracellular space]
   Genes: WP_014955662.1

8. Cys Gly transport in via symport
   Cys-Gly [extracellular space] + H+ [extracellular space] -> Cys-Gly [cytosol] + H+ [cytosol]

9. L cystine transport via ABC system
   ATP [cytosol] + H2O [cytosol] + L-Cystathionine [extracellular space] -> ADP [cytosol] + L-Cystathionine [cytosol] + H+ [cytosol] + Phosphate [cytosol]

10. Iron (II) transport via ABC system
   ATP [cytosol] + H2O [cytosol] + Fe2+ [extracellular space] -> ADP [cytosol] + Fe2+ [cytosol] + H+ [cytosol] + Phosphate [cytosol]
   Genes: WP_014956103.1 or WP_014958955.1 or (WP_014956102.1 and WP_014956103.1)

11. Iron (III) transport via ABC system, EC 3.6.3.30
   ATP [cytosol] + H2O [cytosol] + Fe3+ [extracellular space] -> ADP [cytosol] + Fe3+ [cytosol] + H+ [cytosol] + Phosphate [cytosol]
   Genes: (WP_014956438.1 and WP_014956440.1 and WP_014958523.1) or (WP_014956438.1 and WP_014956440.1 and WP_014958639.1) or (WP_014956438.1 and WP_014956440.1 and WP_041279275.1) or (WP_014956438.1 and WP_014958523.1 and WP_014958524.1) or (WP_014956438.1 and WP_014958523.1 and WP_014958638.1) or (WP_014956438.1 and WP_014958524.1 and WP_014958639.1) or (WP_014956438.1 and WP_014958524.1 and WP_041279275.1) or (WP_014956438.1 and WP_014958638.1 and WP_014958639.1) or (WP_014956438.1 and WP_014958638.1 and WP_041279275.1) or (WP_014956440.1 and WP_014958122.1 and WP_014958523.1) or (WP_014956440.1 and WP_014958122.1 and WP_014958639.1) or (WP_014956440.1 and WP_014958122.1 and WP_041279275.1) or (WP_014956440.1 and WP_014958523.1 and WP_014958640.1) or (WP_014956440.1 and WP_014958523.1 and WP_014959523.1) or (WP_014956440.1 and WP_014958639.1 and WP_014958640.1) or (WP_014956440.1 and WP_014958639.1 and WP_014959523.1) or (WP_014956440.1 and WP_014958640.1 and WP_041279275.1) or (WP_014956440.1 and WP_014959523.1 and WP_041279275.1) or (WP_014958122.1 and WP_014958523.1 and WP_014958524.1) or (WP_014958122.1 and WP_014958523.1 and WP_014958638.1) or (WP_014958122.1 and WP_014958524.1 and WP_014958639.1) or (WP_014958122.1 and WP_014958524.1 and WP_041279275.1) or (WP_014958122.1 and WP_014958638.1 and WP_014958639.1) or (WP_014958122.1 and WP_014958638.1 and WP_041279275.1) or (WP_014958523.1 and WP_014958524.1 and WP_014958640.1) or (WP_014958523.1 and WP_014958524.1 and WP_014959523.1) or (WP_014958523.1 and WP_014958638.1 and WP_014958640.1) or (WP_014958523.1 and WP_014958638.1 and WP_014959523.1) or (WP_014958524.1 and WP_014958639.1 and WP_014958640.1) or (WP_014958524.1 and WP_014958639.1 and WP_014959523.1) or (WP_014958524.1 and WP_014958640.1 and WP_041279275.1) or (WP_014958524.1 and WP_014959523.1 and WP_041279275.1) or (WP_014958638.1 and WP_014958639.1 and WP_014958640.1) or (WP_014958638.1 and WP_014958639.1 and WP_014959523.1) or (WP_014958638.1 and WP_014958640.1 and WP_041279275.1) or (WP_014958638.1 and WP_014959523.1 and WP_041279275.1)

12. Iron  III  dicitrate transport via ABC system
   ATP [cytosol] + H2O [cytosol] + 2 Citrate [extracellular space] + Fe3+ [extracellular space] -> ADP [cytosol] + 2 Citrate [cytosol] + Fe3+ [cytosol] + H+ [cytosol] + Phosphate [cytosol]
   Genes: WP_014956907.1

13. D-fructose transport via PEP:Pyr PTS
   Phosphoenolpyruvate [cytosol] + D-Fructose [extracellular space] -> D-Fructose 1-phosphate [cytosol] + Pyruvate [cytosol]
   Genes: WP_014957676.1

14. Fumarate reversible transport via symport
   Fumarate [extracellular space] + H+ [extracellular space] <-> Fumarate [cytosol] + H+ [cytosol]
   Genes: WP_014957435.1

15. D-galacturonate transport via proton symport, reversible
   D-Galacturonate [extracellular space] + H+ [extracellular space] <-> D-Galacturonate [cytosol] + H+ [cytosol]
   Genes: WP_014959080.1

16. D-glucuronate transport via proton symport, reversible
   D-Glucuronate [extracellular space] + H+ [extracellular space] <-> D-Glucuronate [cytosol] + H+ [cytosol]
   Genes: WP_014959080.1

17. Glycine betaine transport via proton symport, reversible
   Glycine betaine [extracellular space] + H+ [extracellular space] <-> Glycine betaine [cytosol] + H+ [cytosol]
   Genes: WP_014956742.1

18. Glycogen transport in
   Glycogen [extracellular space] -> Glycogen [cytosol]

19. Indoleacetaldehyde transport  extracellular
   Indole 3 acetaldehyde [cytosol] <-> Indole 3 acetaldehyde [extracellular space]

20. L-isoleucine transport via ABC system
   ATP [cytosol] + H2O [cytosol] + L-Isoleucine [extracellular space] -> ADP [cytosol] + H+ [cytosol] + L-Isoleucine [cytosol] + Phosphate [cytosol]
   Genes: WP_014955766.1 and WP_014955767.1 and WP_014957643.1 and WP_014957645.1 and WP_041279459.1

21. Potassium transport via uniport (facilitated diffusion)
   Potassium [extracellular space] -> Potassium [cytosol]
   Genes: WP_014955837.1

22. L-leucine transport via ABC system
   ATP [cytosol] + H2O [cytosol] + L-Leucine [extracellular space] -> ADP [cytosol] + H+ [cytosol] + L-Leucine [cytosol] + Phosphate [cytosol]
   Genes: WP_014955766.1 and WP_014955767.1 and WP_014957643.1 and WP_014957645.1 and WP_041279459.1

23. L lysine transport out via proton antiport reversible
   L-Lysine [cytosol] + H+ [extracellular space] -> H+ [cytosol] + L-Lysine [extracellular space]
   Genes: WP_014958443.1 or WP_041280206.1

24. L malate reversible transport via proton symport
   H+ [extracellular space] + L-Malate [extracellular space] <-> H+ [cytosol] + L-Malate [cytosol]
   Genes: WP_014957435.1

25. Magnesium transport in/out via permease (no H+)
   Magnesium [extracellular space] -> Magnesium [cytosol]
   Genes: WP_014957698.1 or WP_014957941.1

26. Ammonia ireversible transport (periplasm)
   H+ [periplasm] + Ammonium [periplasm] -> H+ [cytosol] + Ammonium [cytosol]
   Genes: WP_014958221.1

27. Ornithine transport in via proton symport
   H+ [extracellular space] + L Ornithine [extracellular space] -> H+ [cytosol] + L Ornithine [cytosol]

28. PACt2r
   H+ [extracellular space] + Phenylacetic acid [extracellular space] <-> H+ [cytosol] + Phenylacetic acid [cytosol]

29. Pdima translocase
   Phthiocerol dimycocerosate A (Mtb) [cytosol] -> Phthiocerol dimycocerosate A (Mtb) [extracellular space]

30. Phosphate transport via ABC system, EC 3.6.3.27
   ATP [cytosol] + H2O [cytosol] + Phosphate [extracellular space] -> ADP [cytosol] + H+ [cytosol] + 2 Phosphate [cytosol]
   Genes: WP_014958595.1 or (WP_014958557.1 and WP_014958559.1 and WP_014958595.1 and WP_083863741.1) or (WP_014958592.1 and WP_014958594.1 and WP_041280100.1 and WP_085929951.1)

31. Phosphate transport in/out via three Na+ symporter
   3 Sodium [extracellular space] + Phosphate [extracellular space] -> 3 Sodium [cytosol] + Phosphate [cytosol]
   Genes: WP_014959070.1

32. Ferredoxin:NAD oxidoreductase ( 2 protons traslocation)
   3 H+ [cytosol] + NAD+ [cytosol] + Ferredoxin (reduced form 4:2) [cytosol] -> NADH [cytosol] + 2 H+ [extracellular space] + Ferredoxin (oxidized form 4:2) [cytosol]
   Genes: WP_014956530.1 and WP_014956531.1 and WP_014956533.1 and WP_014956534.1 and WP_014956711.1 and WP_051012283.1

33. Sulfate transport in via proton symport
   H+ [extracellular space] + Sulfate [extracellular space] -> H+ [cytosol] + Sulfate [cytosol]
   Genes: WP_014956626.1

34. Sulfur diffusion
   Sulfur [extracellular space] <-> Sulfur [cytosol]
   Genes: none (spontaneous)

35. Thymine transport inout via proton symport
   H+ [extracellular space] + Thymine [extracellular space] <-> H+ [cytosol] + Thymine [cytosol]

36. L-valine transport via ABC system
   ATP [cytosol] + H2O [cytosol] + L-Valine [extracellular space] -> ADP [cytosol] + H+ [cytosol] + Phosphate [cytosol] + L-Valine [cytosol]
   Genes: WP_014955766.1 and WP_014955767.1 and WP_014957643.1 and WP_014957645.1 and WP_041279459.1